One subsystem of EMBL GEMs Actinopolymorpha singaporensis DSM 22024, a genome-scale metabolic model of Actinopolymorpha singaporensis DSM 22024: 9 reactions and 16 genes.
The model file names no subsystems; reactions are grouped by the subsystem or pathway that their identifiers have in BiGG, VMH, KEGG or MetaCyc, so a group may be only a fragment of its pathway.

reaction | equation | compartment | EC | gene rule | PMID
Alanyl aminopeptidase (cys-gly) | Cys-Gly + H2O → L-Cysteine + Glycine | cytosol | 3.4.13.18 | WP_092655936.1 or WP_092657823.1 | -
Cysteine synthase  Thiosulfate | O-Acetyl-L-serine + Reduced thioredoxin + Thiosulfate ⇌ Acetate + L-Cysteine + H+ + Sulfite + Oxidized thioredoxin | cytosol | 2.5.1.47, 2.5.1.49, 4.2.99.8 | - | -
Cysteine transaminase | 2-Oxoglutarate + L-Cysteine ⇌ L-Glutamate + Mercaptopyruvate | cytosol | 2.6.1.3 | WP_092656745.1 | -
Sulfate adenyltransferase | ATP + GTP + H2O + Sulfate → Adenosine 5'-phosphosulfate + GDP + Phosphate + Diphosphate | cytosol | 2.7.7.4 | WP_092653801.1 or (WP_092651660.1 and WP_092651662.1) | -
Adenylyl-sulfate kinase | Adenosine 5'-phosphosulfate + ATP → ADP + H+ + 3'-Phosphoadenylyl sulfate | cytosol | 2.7.1.25 | WP_092650150.1 or WP_092655623.1 or (WP_092651660.1 and WP_092651662.1) | -
Phosphoadenylyl-sulfate reductase (thioredoxin) | 3'-Phosphoadenylyl sulfate + Reduced thioredoxin → 2 H+ + Adenosine 3',5'-bisphosphate + Sulfite + Oxidized thioredoxin | cytosol | 1.8.4.8 | WP_092651124.1 or WP_092654850.1 or WP_092655155.1 | -
3',5'-bisphosphate nucleotidase | H2O + Adenosine 3',5'-bisphosphate → AMP + Phosphate | cytosol | 3.1.3.7 | WP_092655220.1 | -
Serine O-acetyltransferase | Acetyl-CoA + L-Serine ⇌ O-Acetyl-L-serine + CoA | cytosol | 2.3.1.30 | WP_092654897.1 or WP_092656006.1 | -
Cysteine synthase | O-Acetyl-L-serine + Hydrogen sulfide → Acetate + L-Cysteine + H+ | cytosol | 2.5.1.65 | WP_092654365.1 or WP_092657517.1 | -

Subsystem: Cysteine Metabolism